Organism: Fragaria vesca
Source: PlantRegMap
Method: promoter scan with the factor's binding motif, no further support

Genes with the motif in their promoter (539):
gene18648-v1.0-hybrid, gene28980-v1.0-hybrid, gene05083-v1.0-hybrid, gene28865-v1.0-hybrid, gene08546-v1.0-hybrid, gene30430-v1.0-hybrid, gene26083-v1.0-hybrid, gene03784-v1.0-hybrid, gene18894-v1.0-hybrid, gene23640-v1.0-hybrid, gene32542-v1.0-hybrid, gene25037-v1.0-hybrid, gene00902-v1.0-hybrid, gene12075-v1.0-hybrid, gene18939-v1.0-hybrid, gene05059-v1.0-hybrid, gene26488-v1.0-hybrid, gene04433-v1.0-hybrid, gene15876-v1.0-hybrid, gene28698-v1.0-hybrid, gene20074-v1.0-hybrid, gene25356-v1.0-hybrid, gene25208-v1.0-hybrid, gene28876-v1.0-hybrid, gene18134-v1.0-hybrid,
gene13056-v1.0-hybrid, gene34938-v1.0-hybrid, gene20097-v1.0-hybrid, gene27203-v1.0-hybrid, gene30097-v1.0-hybrid, gene11285-v1.0-hybrid, gene10703-v1.0-hybrid, gene13954-v1.0-hybrid, gene21954-v1.0-hybrid, gene15762-v1.0-hybrid, gene19075-v1.0-hybrid, gene29021-v1.0-hybrid, gene35220-v1.0-hybrid, gene23449-v1.0-hybrid, gene11738-v1.0-hybrid, gene28889-v1.0-hybrid, gene29322-v1.0-hybrid, gene27970-v1.0-hybrid, gene03494-v1.0-hybrid, gene10405-v1.0-hybrid, gene00158-v1.0-hybrid, gene22382-v1.0-hybrid, gene23092-v1.0-hybrid, gene08707-v1.0-hybrid, gene28820-v1.0-hybrid,
gene14331-v1.0-hybrid, gene20185-v1.0-hybrid, gene24350-v1.0-hybrid, gene15844-v1.0-hybrid, gene22568-v1.0-hybrid, gene04825-v1.0-hybrid, gene15453-v1.0-hybrid, gene34613-v1.0-hybrid, gene11541-v1.0-hybrid, gene27443-v1.0-hybrid, gene18333-v1.0-hybrid, gene08817-v1.0-hybrid, gene22680-v1.0-hybrid, gene06669-v1.0-hybrid, gene30871-v1.0-hybrid, gene07631-v1.0-hybrid, gene17667-v1.0-hybrid, gene10363-v1.0-hybrid, gene16025-v1.0-hybrid, gene22610-v1.0-hybrid, gene35097-v1.0-hybrid, gene23114-v1.0-hybrid, gene23259-v1.0-hybrid, gene26764-v1.0-hybrid, gene13811-v1.0-hybrid,
gene24491-v1.0-hybrid, gene32319-v1.0-hybrid, gene02339-v1.0-hybrid, gene24372-v1.0-hybrid, gene13906-v1.0-hybrid, gene13693-v1.0-hybrid, gene24717-v1.0-hybrid, gene20437-v1.0-hybrid, gene16332-v1.0-hybrid, gene07402-v1.0-hybrid, gene13747-v1.0-hybrid, gene19122-v1.0-hybrid, gene20495-v1.0-hybrid, gene04404-v1.0-hybrid, gene25541-v1.0-hybrid, gene23447-v1.0-hybrid, gene29074-v1.0-hybrid, gene20650-v1.0-hybrid, gene28223-v1.0-hybrid, gene16623-v1.0-hybrid, gene21489-v1.0-hybrid, gene29235-v1.0-hybrid, gene29671-v1.0-hybrid, gene32580-v1.0-hybrid, gene12490-v1.0-hybrid,
gene31073-v1.0-hybrid, gene12177-v1.0-hybrid, gene05333-v1.0-hybrid, gene14937-v1.0-hybrid, gene24886-v1.0-hybrid, gene28861-v1.0-hybrid, gene15523-v1.0-hybrid, gene27100-v1.0-hybrid, gene17829-v1.0-hybrid, gene31796-v1.0-hybrid, gene24547-v1.0-hybrid, gene17323-v1.0-hybrid, gene22812-v1.0-hybrid, gene26723-v1.0-hybrid, gene05721-v1.0-hybrid, gene29261-v1.0-hybrid, gene16692-v1.0-hybrid, gene21792-v1.0-hybrid, gene30870-v1.0-hybrid, gene22882-v1.0-hybrid, gene29205-v1.0-hybrid, gene15218-v1.0-hybrid, gene22384-v1.0-hybrid, gene04255-v1.0-hybrid, gene20077-v1.0-hybrid,
gene13984-v1.0-hybrid, gene14185-v1.0-hybrid, gene33967-v1.0-hybrid, gene11752-v1.0-hybrid, gene00351-v1.0-hybrid, gene23892-v1.0-hybrid, gene19794-v1.0-hybrid, gene17432-v1.0-hybrid, gene23576-v1.0-hybrid, gene20403-v1.0-hybrid, gene20654-v1.0-hybrid, gene07378-v1.0-hybrid, gene31204-v1.0-hybrid, gene34953-v1.0-hybrid, gene15607-v1.0-hybrid, gene12620-v1.0-hybrid, gene05974-v1.0-hybrid, gene21452-v1.0-hybrid, gene28843-v1.0-hybrid, gene09060-v1.0-hybrid, gene05700-v1.0-hybrid, gene19709-v1.0-hybrid, gene16756-v1.0-hybrid, gene27628-v1.0-hybrid, gene14094-v1.0-hybrid,
gene35146-v1.0-hybrid, gene13662-v1.0-hybrid, gene30379-v1.0-hybrid, gene03131-v1.0-hybrid, gene22008-v1.0-hybrid, gene06003-v1.0-hybrid, gene20179-v1.0-hybrid, gene23389-v1.0-hybrid, gene14470-v1.0-hybrid, gene25227-v1.0-hybrid, gene27159-v1.0-hybrid, gene16014-v1.0-hybrid, gene17300-v1.0-hybrid, gene21673-v1.0-hybrid, gene16752-v1.0-hybrid, gene27142-v1.0-hybrid, gene13575-v1.0-hybrid, gene20387-v1.0-hybrid, gene25279-v1.0-hybrid, gene28856-v1.0-hybrid, gene32611-v1.0-hybrid, gene23118-v1.0-hybrid, gene01404-v1.0-hybrid, gene30914-v1.0-hybrid, gene13705-v1.0-hybrid,
gene32077-v1.0-hybrid, gene03973-v1.0-hybrid, gene29573-v1.0-hybrid, gene01598-v1.0-hybrid, gene24426-v1.0-hybrid, gene24666-v1.0-hybrid, gene09324-v1.0-hybrid, gene09144-v1.0-hybrid, gene05139-v1.0-hybrid, gene34784-v1.0-hybrid, gene13796-v1.0-hybrid, gene16514-v1.0-hybrid, gene11201-v1.0-hybrid, gene13859-v1.0-hybrid, gene15219-v1.0-hybrid, gene16823-v1.0-hybrid, gene33406-v1.0-hybrid, gene14784-v1.0-hybrid, gene23698-v1.0-hybrid, gene26426-v1.0-hybrid, gene15477-v1.0-hybrid, gene06331-v1.0-hybrid, gene32055-v1.0-hybrid, gene17144-v1.0-hybrid, gene04349-v1.0-hybrid,
gene13072-v1.0-hybrid, gene00459-v1.0-hybrid, gene22038-v1.0-hybrid, gene06583-v1.0-hybrid, gene23185-v1.0-hybrid, gene19391-v1.0-hybrid, gene27909-v1.0-hybrid, gene11502-v1.0-hybrid, gene32685-v1.0-hybrid, gene30345-v1.0-hybrid, gene05782-v1.0-hybrid, gene21800-v1.0-hybrid, gene25443-v1.0-hybrid, gene18205-v1.0-hybrid, gene20365-v1.0-hybrid, gene24410-v1.0-hybrid, gene09177-v1.0-hybrid, gene00206-v1.0-hybrid, gene25038-v1.0-hybrid, gene06406-v1.0-hybrid, gene13102-v1.0-hybrid, gene23831-v1.0-hybrid, gene15076-v1.0-hybrid, gene29073-v1.0-hybrid, gene25086-v1.0-hybrid,
gene00733-v1.0-hybrid, gene10718-v1.0-hybrid, gene24799-v1.0-hybrid, gene11643-v1.0-hybrid, gene22708-v1.0-hybrid, gene03982-v1.0-hybrid, gene31406-v1.0-hybrid, gene29580-v1.0-hybrid, gene29554-v1.0-hybrid, gene26942-v1.0-hybrid, gene17157-v1.0-hybrid, gene17941-v1.0-hybrid, gene13468-v1.0-hybrid, gene35193-v1.0-hybrid, gene13311-v1.0-hybrid, gene30614-v1.0-hybrid, gene02000-v1.0-hybrid, gene00298-v1.0-hybrid, gene32646-v1.0-hybrid, gene07584-v1.0-hybrid, gene13428-v1.0-hybrid, gene04482-v1.0-hybrid, gene00862-v1.0-hybrid, gene11933-v1.0-hybrid, gene05301-v1.0-hybrid,
gene03495-v1.0-hybrid, gene29138-v1.0-hybrid, gene18725-v1.0-hybrid, gene02026-v1.0-hybrid, gene03857-v1.0-hybrid, gene03358-v1.0-hybrid, gene03656-v1.0-hybrid, gene11307-v1.0-hybrid, gene13188-v1.0-hybrid, gene26691-v1.0-hybrid, gene28170-v1.0-hybrid, gene32594-v1.0-hybrid, gene05141-v1.0-hybrid, gene06026-v1.0-hybrid, gene18054-v1.0-hybrid, gene19848-v1.0-hybrid, gene20071-v1.0-hybrid, gene29579-v1.0-hybrid, gene03924-v1.0-hybrid, gene05007-v1.0-hybrid, gene19054-v1.0-hybrid, gene15045-v1.0-hybrid, gene14241-v1.0-hybrid, gene02276-v1.0-hybrid, gene20043-v1.0-hybrid,
gene13665-v1.0-hybrid, gene17409-v1.0-hybrid, gene27522-v1.0-hybrid, gene04905-v1.0-hybrid, gene02323-v1.0-hybrid, gene09991-v1.0-hybrid, gene23062-v1.0-hybrid, gene17254-v1.0-hybrid, gene16165-v1.0-hybrid, gene34472-v1.0-hybrid, gene17874-v1.0-hybrid, gene14518-v1.0-hybrid, gene06152-v1.0-hybrid, gene06759-v1.0-hybrid, gene31769-v1.0-hybrid, gene06455-v1.0-hybrid, gene31234-v1.0-hybrid, gene15761-v1.0-hybrid, gene21840-v1.0-hybrid, gene10336-v1.0-hybrid, gene20206-v1.0-hybrid, gene26820-v1.0-hybrid, gene22570-v1.0-hybrid, gene11907-v1.0-hybrid, gene05738-v1.0-hybrid,
gene12720-v1.0-hybrid, gene29787-v1.0-hybrid, gene14517-v1.0-hybrid, gene13094-v1.0-hybrid, gene26127-v1.0-hybrid, gene01109-v1.0-hybrid, gene20317-v1.0-hybrid, gene23654-v1.0-hybrid, gene28862-v1.0-hybrid, gene11056-v1.0-hybrid, gene20662-v1.0-hybrid, gene25440-v1.0-hybrid, gene01136-v1.0-hybrid, gene25938-v1.0-hybrid, gene33982-v1.0-hybrid, gene13067-v1.0-hybrid, gene10970-v1.0-hybrid, gene21936-v1.0-hybrid, gene26487-v1.0-hybrid, gene23697-v1.0-hybrid, gene07612-v1.0-hybrid, gene15417-v1.0-hybrid, gene08690-v1.0-hybrid, gene14693-v1.0-hybrid, gene32327-v1.0-hybrid,
gene34056-v1.0-hybrid, gene21126-v1.0-hybrid, gene26425-v1.0-hybrid, gene34521-v1.0-hybrid, gene26082-v1.0-hybrid, gene23472-v1.0-hybrid, gene04361-v1.0-hybrid, gene17279-v1.0-hybrid, gene28853-v1.0-hybrid, gene10488-v1.0-hybrid, gene11288-v1.0-hybrid, gene28642-v1.0-hybrid, gene01407-v1.0-hybrid, gene24775-v1.0-hybrid, gene21924-v1.0-hybrid, gene24651-v1.0-hybrid, gene29186-v1.0-hybrid, gene01537-v1.0-hybrid, gene24994-v1.0-hybrid, gene08836-v1.0-hybrid, gene09264-v1.0-hybrid, gene30827-v1.0-hybrid, gene34047-v1.0-hybrid, gene22000-v1.0-hybrid, gene20372-v1.0-hybrid,
gene22938-v1.0-hybrid, gene30624-v1.0-hybrid, gene26462-v1.0-hybrid, gene01417-v1.0-hybrid, gene19804-v1.0-hybrid, gene16367-v1.0-hybrid, gene03181-v1.0-hybrid, gene28934-v1.0-hybrid, gene04569-v1.0-hybrid, gene13604-v1.0-hybrid, gene24481-v1.0-hybrid, gene16733-v1.0-hybrid, gene05322-v1.0-hybrid, gene26146-v1.0-hybrid, gene31615-v1.0-hybrid, gene08010-v1.0-hybrid, gene31544-v1.0-hybrid, gene23924-v1.0-hybrid, gene11991-v1.0-hybrid, gene01372-v1.0-hybrid, gene10117-v1.0-hybrid, gene02365-v1.0-hybrid, gene18418-v1.0-hybrid, gene24655-v1.0-hybrid, gene22587-v1.0-hybrid,
gene31384-v1.0-hybrid, gene07681-v1.0-hybrid, gene16486-v1.0-hybrid, gene23236-v1.0-hybrid, gene04523-v1.0-hybrid, gene09345-v1.0-hybrid, gene18808-v1.0-hybrid, gene28094-v1.0-hybrid, gene34202-v1.0-hybrid, gene12371-v1.0-hybrid, gene26802-v1.0-hybrid, gene29086-v1.0-hybrid, gene16171-v1.0-hybrid, gene32606-v1.0-hybrid, gene25145-v1.0-hybrid, gene30915-v1.0-hybrid, gene16468-v1.0-hybrid, gene02324-v1.0-hybrid, gene25150-v1.0-hybrid, gene31466-v1.0-hybrid, gene27363-v1.0-hybrid, gene30255-v1.0-hybrid, gene32357-v1.0-hybrid, gene16217-v1.0-hybrid, gene05546-v1.0-hybrid,
gene28166-v1.0-hybrid, gene20220-v1.0-hybrid, gene15691-v1.0-hybrid, gene10660-v1.0-hybrid, gene25439-v1.0-hybrid, gene14259-v1.0-hybrid, gene16111-v1.0-hybrid, gene17096-v1.0-hybrid, gene17481-v1.0-hybrid, gene30568-v1.0-hybrid, gene12035-v1.0-hybrid, gene25051-v1.0-hybrid, gene31150-v1.0-hybrid, gene28392-v1.0-hybrid, gene31347-v1.0-hybrid, gene12100-v1.0-hybrid, gene12126-v1.0-hybrid, gene23920-v1.0-hybrid, gene05985-v1.0-hybrid, gene02364-v1.0-hybrid, gene06917-v1.0-hybrid, gene12564-v1.0-hybrid, gene08181-v1.0-hybrid, gene13553-v1.0-hybrid, gene30619-v1.0-hybrid,
gene08913-v1.0-hybrid, gene30542-v1.0-hybrid, gene14835-v1.0-hybrid, gene01409-v1.0-hybrid, gene26126-v1.0-hybrid, gene14013-v1.0-hybrid, gene28286-v1.0-hybrid, gene19836-v1.0-hybrid, gene14181-v1.0-hybrid, gene00248-v1.0-hybrid, gene30541-v1.0-hybrid, gene11147-v1.0-hybrid, gene16013-v1.0-hybrid, gene03425-v1.0-hybrid, gene24058-v1.0-hybrid, gene27274-v1.0-hybrid, gene14190-v1.0-hybrid, gene31231-v1.0-hybrid, gene20448-v1.0-hybrid, gene17041-v1.0-hybrid, gene29679-v1.0-hybrid, gene22078-v1.0-hybrid, gene05283-v1.0-hybrid, gene28772-v1.0-hybrid, gene04847-v1.0-hybrid,
gene00608-v1.0-hybrid, gene34724-v1.0-hybrid, gene05504-v1.0-hybrid, gene27314-v1.0-hybrid, gene32229-v1.0-hybrid, gene18224-v1.0-hybrid, gene12277-v1.0-hybrid, gene08235-v1.0-hybrid, gene01222-v1.0-hybrid, gene03401-v1.0-hybrid, gene11941-v1.0-hybrid, gene11175-v1.0-hybrid, gene28167-v1.0-hybrid, gene15416-v1.0-hybrid, gene34192-v1.0-hybrid, gene21120-v1.0-hybrid, gene23068-v1.0-hybrid, gene01396-v1.0-hybrid, gene23750-v1.0-hybrid, gene18862-v1.0-hybrid, gene02363-v1.0-hybrid, gene12852-v1.0-hybrid, gene23711-v1.0-hybrid, gene05927-v1.0-hybrid, gene19110-v1.0-hybrid,
gene29509-v1.0-hybrid, gene22526-v1.0-hybrid, gene26571-v1.0-hybrid, gene10552-v1.0-hybrid, gene34139-v1.0-hybrid, gene29578-v1.0-hybrid, gene16753-v1.0-hybrid, gene04555-v1.0-hybrid, gene21802-v1.0-hybrid, gene29583-v1.0-hybrid, gene15927-v1.0-hybrid, gene02733-v1.0-hybrid, gene30627-v1.0-hybrid, gene00265-v1.0-hybrid, gene32169-v1.0-hybrid, gene26469-v1.0-hybrid, gene14836-v1.0-hybrid, gene11542-v1.0-hybrid, gene20207-v1.0-hybrid, gene21767-v1.0-hybrid, gene16017-v1.0-hybrid, gene19179-v1.0-hybrid, gene24156-v1.0-hybrid, gene14839-v1.0-hybrid, gene20698-v1.0-hybrid,
gene13302-v1.0-hybrid, gene13459-v1.0-hybrid, gene13966-v1.0-hybrid, gene28479-v1.0-hybrid, gene10680-v1.0-hybrid, gene19473-v1.0-hybrid, gene15023-v1.0-hybrid, gene04848-v1.0-hybrid, gene25807-v1.0-hybrid, gene11283-v1.0-hybrid, gene21441-v1.0-hybrid, gene16685-v1.0-hybrid, gene13101-v1.0-hybrid, gene09964-v1.0-hybrid, gene29530-v1.0-hybrid, gene02371-v1.0-hybrid, gene14272-v1.0-hybrid, gene34045-v1.0-hybrid, gene16337-v1.0-hybrid, gene25623-v1.0-hybrid, gene30411-v1.0-hybrid, gene21801-v1.0-hybrid, gene28953-v1.0-hybrid, gene29944-v1.0-hybrid, gene09339-v1.0-hybrid,
gene01988-v1.0-hybrid, gene01885-v1.0-hybrid, gene20795-v1.0-hybrid, gene00859-v1.0-hybrid, gene11568-v1.0-hybrid, gene17104-v1.0-hybrid, gene29862-v1.0-hybrid, gene09681-v1.0-hybrid, gene22562-v1.0-hybrid, gene23521-v1.0-hybrid, gene15331-v1.0-hybrid, gene08731-v1.0-hybrid, gene24124-v1.0-hybrid, gene27016-v1.0-hybrid

Regulon: gene17562-v1.0-hybrid targets
